AGORA2 Fusobacterium nucleatum subsp animalis ATCC 51191: Pyrimidine synthesis
Organism: Fusobacterium nucleatum subsp animalis ATCC 51191
9 reactions and 18 genes.

1. Carbamoyl-Phosphate Synthase (Glutamine-Hydrolysing), EC 6.3.5.5
   2 ATP + L-glutamine + H2O + Bicarbonate => 2 ADP + Carbamoyl phosphate + L-glutamate + 2 H+ + phosphate  (cytosol)
   Genes: Fusobacterium_nucleatum_subsp_animalis_ATCC_51191.fna.RAST.CDS.628 and Fusobacterium_nucleatum_subsp_animalis_ATCC_51191.fna.RAST.CDS.629
   Rhea 18636; KEGG R00575; MetaNetX MNXR96485

2. aspartate carbamoyltransferase, EC 2.1.3.2
   L-aspartate + Carbamoyl phosphate => N-Carbamoyl-L-aspartate + H+ + phosphate  (cytosol)
   Genes: Fusobacterium_nucleatum_subsp_animalis_ATCC_51191.fna.RAST.CDS.631
   Rhea 20016; KEGG R01397; MetaNetX MNXR96080

3. Dihydroorotase, EC 3.5.2.3
   (S)-dihydroorotate + H2O <=> N-Carbamoyl-L-aspartate + H+  (cytosol)
   Genes: Fusobacterium_nucleatum_subsp_animalis_ATCC_51191.fna.RAST.CDS.630
   Rhea 24299; KEGG R01993; MetaNetX MNXR97428

4. CTP Synthase (Glutamine), EC 6.3.4.2
   ATP + L-glutamine + H2O + UTP => ADP + CTP + L-glutamate + 2 H+ + phosphate  (cytosol)
   Rhea 26429; KEGG R00573; MetaNetX MNXR96945

5. dihydoorotic acid dehydrogenase (quinone8), EC 1.3.5.2
   (S)-dihydroorotate + Ubiquinone-8 => Orotate + Ubiquinol-8  (cytosol)
   Genes: Fusobacterium_nucleatum_subsp_animalis_ATCC_51191.fna.RAST.CDS.627 and Fusobacterium_nucleatum_subsp_animalis_ATCC_51191.fna.RAST.CDS.626
   MetaNetX MNXR68704

6. Orotidine-5-phosphate pyrophosphate phosphoribosyltransferase, EC 2.4.2.10
   Orotate + 5-Phospho-alpha-D-ribose 1-diphosphate => Orotidine 5-phosphate + Diphosphate  (cytosol)
   Genes: Fusobacterium_nucleatum_subsp_animalis_ATCC_51191.fna.RAST.CDS.624
   MetaNetX MNXR69599

7. Orotidine-5-Phosphate Decarboxylase, EC 4.1.1.23
   H+ + Orotidine 5-phosphate => CO2 + UMP  (cytosol)
   Genes: Fusobacterium_nucleatum_subsp_animalis_ATCC_51191.fna.RAST.CDS.625
   Rhea 11599; KEGG R00965; MetaNetX MNXR102190

8. dihydroorotic acid (menaquinone-8), EC 1.3.5.2
   (S)-dihydroorotate + Menaquinone 8 => Menaquinol 8 + Orotate  (cytosol)
   Genes: Fusobacterium_nucleatum_subsp_animalis_ATCC_51191.fna.RAST.CDS.626 and Fusobacterium_nucleatum_subsp_animalis_ATCC_51191.fna.RAST.CDS.627
   MetaNetX MNXR26702

9. yUMP synthetase, EC 4.2.1.70
   alpha-D-Ribose 5-phosphate + uracil <=> H2O + Pseudouridine 5-phosphate  (cytosol)
   Genes: (Fusobacterium_nucleatum_subsp_animalis_ATCC_51191.fna.RAST.CDS.1153 and Fusobacterium_nucleatum_subsp_animalis_ATCC_51191.fna.RAST.CDS.825) or (unknown gene and (Fusobacterium_nucleatum_subsp_animalis_ATCC_51191.fna.RAST.CDS.1053 or Fusobacterium_nucleatum_subsp_animalis_ATCC_51191.fna.RAST.CDS.1142 or Fusobacterium_nucleatum_subsp_animalis_ATCC_51191.fna.RAST.CDS.1141 or Fusobacterium_nucleatum_subsp_animalis_ATCC_51191.fna.RAST.CDS.1140) and unknown gene and (Fusobacterium_nucleatum_subsp_animalis_ATCC_51191.fna.RAST.CDS.2413 or Fusobacterium_nucleatum_subsp_animalis_ATCC_51191.fna.RAST.CDS.2013) and unknown gene and (Fusobacterium_nucleatum_subsp_animalis_ATCC_51191.fna.RAST.CDS.370 or Fusobacterium_nucleatum_subsp_animalis_ATCC_51191.fna.RAST.CDS.371))
   MetaNetX MNXR70083